L-lysine degradation via saccharopine pathway in Salisediminibacterium halotolerans

Class: Amino-acid degradation. Proteins placed by automatic annotation (unreviewed entries).

Sub-pathway: glutaryl-CoA from L-lysine
Step 6 of 6: dihydrolipoyllysine-residue succinyltransferase (EC 2.3.1.61). Genes: SAMN05444126_1465 (A0A1H9WSE9)
  N(6)-[(R)-dihydrolipoyl]-L-lysyl-[protein] + succinyl-CoA = N(6)-[(R)-S(8)-succinyldihydrolipoyl]-L-lysyl-[protein] + CoA [RHEA:15213]
